One subsystem of EMBL GEMs Desulfatiglans anilini DSM 4660, a genome-scale metabolic model of Desulfatiglans anilini DSM 4660: 20 reactions and 19 genes.
The model file names no subsystems; reactions are grouped by the subsystem or pathway that their identifiers have in BiGG, VMH, KEGG or MetaCyc, so a group may be only a fragment of its pathway.

1. 3-hydroxypimeloyl-CoA dehydrogenase, EC 1.1.1.35
   NAD+ + 3-Hydroxypimelyl-CoA <=> H+ + NADH + 3-Oxopimeloyl-CoA  (cytosol)
   Genes: WP_028320919.1 or WP_028321192.1 or WP_028322093.1

2. Oxopimelylcoa:glutarylcoa acyltransferase, EC 2.3.1.16
   CoA + 3-Oxopimeloyl-CoA <=> Acetyl-CoA + 5 H+ + Glutaryl-CoA  (cytosol)
   Genes: WP_028321305.1

3. Benzoate CoA ligase, EC 6.2.1.25
   ATP + CoA + 4 H+ + Benzoate => AMP + Diphosphate + Benzoyl-CoA  (cytosol)
   Genes: WP_028322764.1

4. BenzoylCoA reductase (Ech associated, periplasm) 6 protons
   6 H+ [periplasm] + Benzoyl-CoA [cytosol] + Ferredoxin (reduced form 4:2) [cytosol] <=> 4 H+ [cytosol] + Cyclohexa-1,5-dienecarbonyl-CoA [cytosol] + Ferredoxin (oxidized form 4:2) [cytosol]

5. Cyclohexa-1,5-dienecarbonyl-CoA hydro-lyase, EC 4.2.1.100
   H2O + Cyclohexa-1,5-dienecarbonyl-CoA <=> 6-Hydroxycyclohex-1-ene-1-carboxyl-CoA  (cytosol)
   Genes: WP_028320712.1

6. 6-hydroxycyclohex-1-ene-1-carbonyl CoA dehydrogenase, EC 1.1.1.368
   NAD+ + 6-Hydroxycyclohex-1-ene-1-carboxyl-CoA <=> 5 H+ + NADH + 6-oxocyclohex-1-ene-1-carboxyl-CoA  (cytosol)
   Genes: WP_051184551.1

7. Benzoylsuccinyl-CoA thiolase
   CoA + 4 H+ + O-Succinylbenzoyl-CoA <=> Succinyl-CoA + Benzoyl-CoA  (cytosol)
   Genes: WP_028321592.1 and WP_051185070.1

8. Succinyl:benzoate CoA transferase
   4 H+ + Succinyl-CoA + Benzoate <=> Succinate + Benzoyl-CoA  (cytosol)
   Genes: WP_028321507.1

9. Benzylsuccinate CoA-transferase, EC 2.8.3.15
   Succinyl-CoA + Benzylsuccinate <=> Succinate + Benzylsuccinyl-CoA  (cytosol)

10. Succinyl:4-hydroxybenzoate CoA transferase
   4-Hydroxybenzoate + Succinyl-CoA <=> Succinate + 4 hydroxybenoyl CoA  (cytosol)
   Genes: WP_028321507.1

11. 4-hydroxybenzoylCoA reducatse
   6 H+ + 4 hydroxybenoyl CoA + Ferredoxin (reduced form 4:2) => H2O + Benzoyl-CoA + Ferredoxin (oxidized form 4:2)  (cytosol)
   Genes: WP_028319951.1 and WP_028321337.1 and WP_028321338.1

12. Benzylsuccinyl-CoA dehydrogenase
   FADH2 + E-Phenylitaconyl-CoA => FAD + Benzylsuccinyl-CoA  (cytosol)

13. Benzylsuccinate synthase, EC 4.1.99.11
   Fumarate + Toluene <=> Benzylsuccinate  (cytosol)

14. 6-oxo-cyclohex-1-ene-carbonyl-CoA hydrolase, EC 3.7.1.21
   3-Hydroxypimelyl-CoA => 4 H+ + 2 H2O + 6-oxocyclohex-1-ene-1-carboxyl-CoA  (cytosol)
   Genes: WP_028320711.1

15. Phenol transport via diffusion (extra-organism to periplasm)
   Phenol [periplasm] <=> Phenol [extracellular space]
   Genes: WP_028321112.1 or WP_028322303.1

16. Phenylphosphate synthase, EC 2.7.9.-
   ATP + H2O + Phenol => AMP + 2 H+ + Phosphate + Phenylphosphate  (cytosol)
   Genes: WP_051185112.1 and WP_084517217.1

17. Phenylphosphate carboxylase, EC 6.4.1.-
   CO2 + H2O + Phenylphosphate <=> 4-Hydroxybenzoate + H+ + Phosphate  (cytosol)
   Genes: WP_084517634.1

18. 4-hydroxybenzoate--coenzyme A ligase, EC 6.2.1.27
   4-Hydroxybenzoate + ATP + CoA => AMP + Diphosphate + 4 hydroxybenoyl CoA  (cytosol)
   Genes: WP_028322764.1

19. Phenylitaconyl-CoA hydratase, EC 4.2.1.-
   H2O + E-Phenylitaconyl-CoA <=> (Hydroxymethylphenyl)succinyl-CoA  (cytosol)

20. 2-[hydroxy(phenyl)methyl]-succinyl-CoA dehydrogenase
   NAD+ + (Hydroxymethylphenyl)succinyl-CoA <=> H+ + NADH + O-Succinylbenzoyl-CoA  (cytosol)

Genes: WP_028320919.1, WP_028321192.1, WP_028322093.1, WP_028319951.1, WP_028321337.1, WP_028321338.1, WP_028322764.1, WP_028321592.1, WP_051185070.1, WP_028320712.1, WP_051184551.1, WP_028320711.1, WP_028321305.1, WP_028321112.1, WP_028322303.1, WP_084517634.1, WP_051185112.1, WP_084517217.1, WP_028321507.1

Subsystem: Aromatic Compound degradation